Organism: Parapontixanthobacter aurantiacus. Proteins placed by automatic annotation (unreviewed entries).

Sub-pathway: heme A from heme O
Step 1 of 1: heme a synthase (EC 1.17.99.9). Genes: ctaA (GRI38_12630, A0A844ZHI1)
  Fe(II)-heme o + 2 A + H2O = Fe(II)-heme a + 2 AH2 [RHEA:63388]

Pathway: heme A biosynthesis (porphyrin-containing compound metabolism) in Parapontixanthobacter aurantiacus.
